Organism: Gracilibacillus salitolerans. Proteins placed by automatic annotation (unreviewed entries).

Sub-pathway: spermidine from putrescine
Step 1 of 1: spermidine synthase (EC 2.5.1.16). Genes: speE (GI584_15180, A0A5Q2TMD6), speE (GI584_21075, A0A5Q2TNT6)
  S-adenosyl 3-(methylsulfanyl)propylamine + putrescine = S-methyl-5'-thioadenosine + spermidine + H(+) [RHEA:12721]

Pathway: spermidine biosynthesis (amine and polyamine biosynthesis) in Gracilibacillus salitolerans.
